A KEGG organism pathway
Organism: Zonotrichia leucophrys gambelii (white-crowned sparrow) (Eukaryotes > Animals > Birds > Passeriformes)
Derived from the reference map by orthology, which does not show that the pathway is active here.
Only part of this genome's gene assignments is listed here.

[Genes]
EIF2S1 (135448593): translation initiation factor 2 subunit 1 [K03237]
EIF2S2 (135456311): translation initiation factor 2 subunit 2 [K03238]
EIF2B1 (135454499): translation initiation factor eIF-2B subunit alpha [K03239]
EIF2B5 (135451772): translation initiation factor eIF-2B subunit epsilon [K03240]
EIF2B3 (135451204): translation initiation factor eIF-2B subunit gamma [K03241]
EIF2S3 (135445116): translation initiation factor 2 subunit 3 [K03242]
EIF2B4 (135446284): translation initiation factor eIF-2B subunit delta [K03680]
EIF2B2 (135448027): translation initiation factor eIF-2B subunit beta [K03754]
HSPA9 (135453491): molecular chaperone DnaK [K04043]
HSPD1 (135450142): chaperonin GroEL [K04077; EC 5.6.1.7]
HSP90AB1 (135445804): molecular chaperone HtpG [K04079]
HSP90AA1 (135448023): molecular chaperone HtpG [K04079]
ATF4 (135442502): cyclic AMP-dependent transcription factor ATF-4 [K04374]
DDIT3 (135459133): DNA damage-inducible transcript 3 [K04452]
TNFRSF10B (135456843): tumor necrosis factor receptor superfamily member 10A/B [K04722]
PPP1CB (135445837): serine/threonine-protein phosphatase PP1 catalytic subunit [K06269; EC 3.1.3.16]
PPP1CA (135448984): serine/threonine-protein phosphatase PP1 catalytic subunit [K06269; EC 3.1.3.16]
PPP1CC (135454483): serine/threonine-protein phosphatase PP1 catalytic subunit [K06269; EC 3.1.3.16]
MTOR (135456547): serine/threonine-protein kinase mTOR [K07203; EC 2.7.11.1]
RPTOR (135455276): regulatory associated protein of mTOR [K07204]
CHAC2 (135446132): glutathione-specific gamma-glutamylcyclotransferase [K07232; EC 4.3.2.7]
CHAC1 (135448247): glutathione-specific gamma-glutamylcyclotransferase [K07232; EC 4.3.2.7]
MLST8 (135454255): target of rapamycin complex subunit LST8 [K08266]
DDIT4 (135449506): DNA-damage-inducible transcript 4 [K08270]
GABARAPL1 (135442098): GABA(A) receptor-associated protein [K08341]
GABARAPL2 (135452610): GABA(A) receptor-associated protein [K08341]
GABARAP (135460789): GABA(A) receptor-associated protein [K08341]
135458768: ATP-dependent Lon protease [K08675; EC 3.4.21.53]
EIF2AK3 (135447145): eukaryotic translation initiation factor 2-alpha kinase 3 [K08860; EC 2.7.11.1]
HSPA5 (135454883): endoplasmic reticulum chaperone BiP [K09490; EC 5.6.1.10]
PMAIP1 (135459967): phorbol-12-myristate-13-acetate-induced protein 1 [K10131]
TELO2 (135454186): telomere length regulation protein TEL2 homolog isoform X1 [K11137]
EIF2AK1 (135454100): eukaryotic translation initiation factor 2-alpha kinase 1 [K16194; EC 2.7.11.1]
EIF2AK2 (135445758): eukaryotic translation initiation factor 2-alpha kinase 2 [K16195; EC 2.7.11.1]
EIF2AK4 (135448165): eukaryotic translation initiation factor 2-alpha kinase 4 [K16196; EC 2.7.11.1]
PPP1R15B (135458194): protein phosphatase 1 regulatory subunit 15B [K17558]
GRB10 (135444230): growth factor receptor-bound protein 10 [K20064]
DEPTOR (135444624): DEP domain-containing mTOR-interacting protein [K20402]
135456078: DEP domain-containing mTOR-interacting protein [K20402]
TTI1 (135456176): TELO2-interacting protein 1 homolog [K20403]
CHCHD2 (135455955): coiled-coil-helix-coiled-coil-helix domain-containing protein 2 [K22758]
CHCHD10 (135454523): coiled-coil-helix-coiled-coil-helix domain-containing protein 10 [K22759]
OMA1 (135451308): metalloendopeptidase OMA1, mitochondrial [K23010; EC 3.4.24.-]

Name of this pathway: Integrated stress response (ISR) signaling pathway - Zonotrichia leucophrys gambelii (white-crowned sparrow)
KEGG pathway zle04156
Class: Cellular Processes > Cell growth and death
